# Klf1
Organism: Rattus norvegicus (translated from human by orthology)
Identifier: G3V6F3

Regulation collected from pathway and interaction resources:
Crebbp activates Klf1 [BioGRID, DIP, HINT, SIGNOR; PMID 11259590, 21670263]
Hdac1 (Histone deacetylase 1) inhibits Klf1 [BioGRID, HINT, Wang; PMID 11287616, 15542849]
Csnk2a1 (Casein kinase II subunit alpha) activates Klf1 [HPRD, PhosphoPoint, PhosphoSite, SIGNOR, phosphoELM; PMID 9722526]
Csnk2a2 activates Klf1 [HPRD, PhosphoPoint, PhosphoSite, SIGNOR, phosphoELM; PMID 9722526]
Fli1 inhibits Klf1 [HPRD, SIGNOR, Wang; PMID 12556498]
Prkaca acts on Klf1 [HPRD, HPRD-phos, PhosphoPoint, PhosphoSite, iPTMnet, phosphoELM; PMID 9722526]
Gata1 (Erythroid transcription factor) induces transcription of Klf1 [ARACNe-GTEx, ENCODE-proximal, ExTRI, NTNU.Curated, SIGNOR, TFactS, TRRUST, DoRothEA confidence D; PMID 18487511, 20564185, 8195185]
A0A8I5ZY95 induces transcription of Klf1 [DoRothEA-A, ExTRI, HTRI, HTRIdb, TRRUST, DoRothEA confidence A; PMID 20686118]
Gata2 (Endothelial transcription factor GATA-2) induces transcription of Klf1 [ENCODE-proximal, SIGNOR; PMID 8195185]
Myc (Myc proto-oncogene protein) induces transcription of Klf1 [DoRothEA-A, ENCODE-distal, HTRI, HTRIdb, RegNetwork, TRED, DoRothEA confidence A; PMID 12695333]
Binding partners, no direction known: Gtf2h1 [DIP, Lit-BM-17; PMID 21670263]; Uba52l1 [DIP, HINT; PMID 24139988]; Ubc [DIP, HINT, Lit-BM-17, SPIKE; PMID 24139988, 16579989]